betanidin degradation

Organism: Zea mays
Source: MaizeCyc Gramene table (computationally predicted pathway/genome database)

Identifier: PWY-5461
Pathway class: Alkaloid Degradation
Evidence in the reference record: computational

Summary (from the reference record of this pathway):
General background: The violet to red betacyanins (e.g. betacyanin biosynthesis) are a subclass of the betalains (see betalamic acid biosynthesis) and occur almost exclusively in the order of Caryophyllales [PMID 12620337] [PMID 16212790] [PMID 16669781]. While the biosyntheses of betacyanins and the closely related betaxanthins (e.g. betaxanthin biosynthesis (via dopaxanthin)) are well studied, almost nothing is known about the degradative metabolization of those compounds. About the pathway: Soboleva and coworkers [PMID 17435] first described the enzymatically caused discoloration and breakdown of betacyanins in Beta vulgaris under uptake of oxygen. Since then some progress has been made to identify and characterize the enzyme with special focus on its substrate specificity. The assumption that a peroxidase may be involved in the catabolic oxidation of betacyanins has been corroborated by studying the reaction in Beta vulgaris. The peroxidase was found to oxidize both betanidin and its glucosidic derivative betanin. For the betanin oxidation the peroxidase catalyzed a reaction that yielded a intermediate cyclo-DOPA 5-O-β-D-glucoside dimer, and several oxidized cyclo-DOPA 5-O-β-D-glucoside polymers and betalamic acid. The peroxidative oxidation of the aglycon betanidin led to the formation of betanidin quinone. The enzymatic reaction involved was to produce the betanidin radical intermediate which subsequently, by further nonenzymatic dismutation, generated betanidin quinone and betanidin. However, the further catabolism of betanidin quinone or its association with interconnecting pathways remains to be studied in more detail. The peroxidase has been classified as a class III peroxidase located in the vacuole. The much lower efficiency of the peroxidase towards betacyanin glucosides and the known vacuolar localization of β-glucosidases were discussed as interactions of both enzymes indicating a metabolic role of this peroxidase(s) in the metabolization of betacyanins [PMID 11513711].

Reaction steps:
1. betanidin + hydrogen peroxide => betanidin quinone + 2 H2O (EC 1.11.1.7; RXN-8635)
   enzyme: Peroxidase, encoded by GBWI-78228, GBWI-52698, GBWI-78229, GBWI-63942, GBWI-58149, GBWI-84148, GBWI-74014, GBWI-71685, GBWI-83786, GBWI-80035, GBWI-65597, GBWI-60755, GBWI-57773, GBWI-72807, GBWI-49533, GBWI-51886, GBWI-60607, GBWI-78226, GBWI-67332, GBWI-54733, GBWI-55092, GBWI-50058, GBWI-55851, GBWI-60752, GBWI-82044, GBWI-53643, GBWI-70368, GBWI-61040, GBWI-49528, GBWI-52890, GBWI-81416, GBWI-82534, GBWI-73176, GBWI-53459, GBWI-79445, GBWI-81616, GBWI-56232, GBWI-83787, GBWI-50021, GBWI-65355, GBWI-62862, GBWI-60602, GBWI-52893, GBWI-62313, GBWI-56233, GBWI-53981, GBWI-72566, GBWI-85437, GBWI-87210, GBWI-60603, GBWI-80343, GBWI-84030, GBWI-62718, GBWI-87518, GBWI-54276, GBWI-52168, GBWI-55608, GBWI-49529, GBWI-66893, GBWI-65700, GBWI-49517, GBWI-83765, GBWI-61282, GBWI-85613, GBWI-78225, GBWI-84478, GBWI-59971, GBWI-78227, GBWI-83053, GBWI-48671, GBWI-65698, GBWI-84487, GBWI-50422, GBWI-83502, GBWI-81276, GBWI-56926, GBWI-54180, GBWI-74234, GBWI-78296, GBWI-51167, GBWI-85170, GBWI-61038, GBWI-71648, GBWI-85020, GBWI-74135, GBWI-61012, GBWI-57774, GBWI-67076, GBWI-55609, GBWI-78617, GBWI-49526, GBWI-75300, GBWI-59432, GBWI-49530, GBWI-66895, GBWI-73989, GBWI-75117, GBWI-62555, GBWI-69234, GBWI-83344, GBWI-54275, GBWI-61583, GBWI-49531, GBWI-68106, GBWI-60600, GBWI-82284, GBWI-59438, GBWI-49034, GBWI-81473, GBWI-52169, GBWI-77551, GBWI-54931, GBWI-74132, GBWI-78872, GBWI-80694, GBWI-80656, GBWI-86138, GBWI-56047, GBWI-49532, GBWI-72009, GBWI-60604, GBWI-84331, GBWI-50806, GBWI-74231, GBWI-85258, GBWI-49521, GBWI-60751, GBWI-83784, GBWI-65515, GBWI-53270, GBWI-83783, GBWI-50328, GBWI-65701, GBWI-49785, GBWI-75121, GBWI-86507, GBWI-62860, GBWI-83051, GBWI-83052, GBWI-64654, GBWI-52280, GBWI-60753, GBWI-81417, GBWI-80627, GBWI-63709, GBWI-72355, GBWI-76078, GBWI-63710, GBWI-69962, GBWI-78815, GBWI-65480, GBWI-61039, GBWI-87519, GBWI-49527, GBWI-77861, GBWI-60598, GBWI-85543, GBWI-49534, GBWI-73682, GBWI-54490, GBWI-51070, GBWI-77510, GBWI-74979, GBWI-60601, GBWI-64830, GBWI-53133, GBWI-54251
   enzyme: peroxidase, encoded by GBWI-76953, GBWI-71897, GBWI-81625, GBWI-74541, GBWI-49522, GBWI-85889, GBWI-81279, GBWI-55001, GBWI-66890, GBWI-60408, GBWI-48857, GBWI-68273, GBWI-74133, GBWI-63849, GBWI-60676, GBWI-72325, GBWI-52171, GBWI-62763, GBWI-75855, GBWI-51969, GBWI-81277, GBWI-49518, GBWI-81623, GBWI-60678, GBWI-65697, GBWI-77940, GBWI-76629, GBWI-74309, GBWI-79779, GBWI-55069, GBWI-76342, GBWI-68011, GBWI-51970, GBWI-87346, GBWI-48490, GBWI-86051, GBWI-67024, GBWI-68036, GBWI-86139, GBWI-76005, GBWI-55726, GBWI-52897, GBWI-59261, GBWI-66889, GBWI-60606, GBWI-59620, GBWI-81621
   enzyme: LOC100284334, encoded by GBWI-60599

Genes (215): GBWI-78228, GBWI-52698, GBWI-78229, GBWI-63942, GBWI-58149, GBWI-84148, GBWI-74014, GBWI-71685, GBWI-76953, GBWI-83786, GBWI-71897, GBWI-80035, GBWI-65597, GBWI-60755, GBWI-57773, GBWI-72807, GBWI-81625, GBWI-49533, GBWI-51886, GBWI-74541, GBWI-49522, GBWI-85889, GBWI-60607, GBWI-81279, GBWI-78226, GBWI-67332, GBWI-54733, GBWI-55092, GBWI-50058, GBWI-55851, GBWI-60752, GBWI-82044, GBWI-53643, GBWI-55001, GBWI-70368, GBWI-61040, GBWI-49528, GBWI-52890, GBWI-66890, GBWI-81416, GBWI-82534, GBWI-73176, GBWI-60408, GBWI-53459, GBWI-79445, GBWI-81616, GBWI-56232, GBWI-48857, GBWI-83787, GBWI-50021, GBWI-68273, GBWI-74133, GBWI-63849, GBWI-65355, GBWI-62862, GBWI-60602, GBWI-52893, GBWI-62313, GBWI-56233, GBWI-60676, GBWI-72325, GBWI-52171, GBWI-62763, GBWI-75855, GBWI-53981, GBWI-72566, GBWI-85437, GBWI-51969, GBWI-87210, GBWI-60603, GBWI-80343, GBWI-84030, GBWI-62718, GBWI-87518, GBWI-54276, GBWI-52168, GBWI-55608, GBWI-81277, GBWI-49518, GBWI-49529, GBWI-66893, GBWI-65700, GBWI-49517, GBWI-81623, GBWI-83765, GBWI-61282, GBWI-60678, GBWI-85613, GBWI-78225, GBWI-84478, GBWI-59971, GBWI-65697, GBWI-78227, GBWI-83053, GBWI-48671, GBWI-65698, GBWI-84487, GBWI-77940, GBWI-50422, GBWI-83502, GBWI-81276, GBWI-56926, GBWI-54180, GBWI-74234, GBWI-78296, GBWI-51167, GBWI-85170, GBWI-61038, GBWI-71648, GBWI-85020, GBWI-74135, GBWI-61012, GBWI-57774, GBWI-67076, GBWI-76629, GBWI-55609, GBWI-78617, GBWI-49526, GBWI-74309, GBWI-75300, GBWI-59432, GBWI-49530, GBWI-79779, GBWI-66895, GBWI-73989, GBWI-75117, GBWI-62555, GBWI-69234, GBWI-83344, GBWI-55069, GBWI-54275, GBWI-76342, GBWI-61583, GBWI-49531, GBWI-68106, GBWI-60600, GBWI-82284, GBWI-68011, GBWI-59438, GBWI-49034, GBWI-81473, GBWI-52169, GBWI-77551, GBWI-54931, GBWI-74132, GBWI-51970, GBWI-78872, GBWI-80694, GBWI-87346, GBWI-80656, GBWI-86138, GBWI-48490, GBWI-56047, GBWI-49532, GBWI-72009, GBWI-60604, GBWI-84331, GBWI-50806, GBWI-74231, GBWI-85258, GBWI-86051, GBWI-49521, GBWI-60751, GBWI-67024, GBWI-83784, GBWI-68036, GBWI-65515, GBWI-53270, GBWI-83783, GBWI-50328, GBWI-65701, GBWI-49785, GBWI-75121, GBWI-86507, GBWI-62860, GBWI-86139, GBWI-83051, GBWI-76005, GBWI-55726, GBWI-83052, GBWI-52897, GBWI-64654, GBWI-52280, GBWI-59261, GBWI-60753, GBWI-81417, GBWI-80627, GBWI-63709, GBWI-72355, GBWI-76078, GBWI-66889, GBWI-60606, GBWI-63710, GBWI-69962, GBWI-78815, GBWI-65480, GBWI-61039, GBWI-87519, GBWI-49527, GBWI-77861, GBWI-60598, GBWI-85543, GBWI-59620, GBWI-49534, GBWI-73682, GBWI-54490, GBWI-81621, GBWI-51070, GBWI-77510, GBWI-74979, GBWI-60599, GBWI-60601, GBWI-64830, GBWI-53133, GBWI-54251
